MapMan bin: DNA damage response > nucleotide excision repair (NER) > global genome nucleotide excision repair (GG-NER)
Species: Amborella trichopoda
Database: MapMan bin assignment (PLAZA 5.0)
Identifier: 14.6.1
Parent bin: DNA damage response > nucleotide excision repair (NER)
Child terms with annotated genes: DNA damage response > nucleotide excision repair (NER) > global genome nucleotide excision repair (GG-NER) > multifunctional centrin (CEN1/2) (1); DNA damage response > nucleotide excision repair (NER) > global genome nucleotide excision repair (GG-NER) > DNA repair protein (XPC) (1); DNA damage response > nucleotide excision repair (NER) > global genome nucleotide excision repair (GG-NER) > UV-damaged DNA-binding protein (UV-DDB) heterodimer (2)

DNA damage response > nucleotide excision repair (NER) > global genome nucleotide excision repair (GG-NER) > multifunctional centrin (CEN1/2) (1):
ATR1102G007

DNA damage response > nucleotide excision repair (NER) > global genome nucleotide excision repair (GG-NER) > DNA repair protein (XPC) (1):
- ATR0564G422

DNA damage response > nucleotide excision repair (NER) > global genome nucleotide excision repair (GG-NER) > UV-damaged DNA-binding protein (UV-DDB) heterodimer (2):
ATR0618G165, ATR0594G240
